Pyruvate fermentation to lactate in Kingdonia uniflora

Class: Fermentation. Proteins placed by automatic annotation (unreviewed entries).

Sub-pathway: (S)-lactate from pyruvate
Step 1 of 1: L-lactate dehydrogenase (EC 1.1.1.27). Genes: GIB67_010664 (A0A7J7LSR8)
  (S)-lactate + NAD(+) = pyruvate + NADH + H(+) [RHEA:23444]
